MapMan bin: Protein translocation > nucleus > nuclear pore complex (NPC) > central subcomplex > nucleoporin (NUP58)
Species: Marchantia polymorpha
Database: MapMan bin assignment (MapMan store resource 538)
Identifier: 23.5.1.6.3
Parent bin: Protein translocation > nucleus > nuclear pore complex (NPC) > central subcomplex

Genes assigned to this bin (2):
- mapoly0027s0041
- mapoly0016s0112
